MapMan bin: Protein biosynthesis > translation initiation > Pre-Initiation Complex (PIC) module > eIF3 mRNA-to-PIC binding complex
Species: Triticum turgidum
Database: MapMan bin assignment (PLAZA 5.0)
Identifier: 17.4.1.3
Parent bin: Protein biosynthesis > translation initiation > Pre-Initiation Complex (PIC) module
Child terms with annotated genes: Protein biosynthesis > translation initiation > Pre-Initiation Complex (PIC) module > eIF3 mRNA-to-PIC binding complex > component eIF3a (5); Protein biosynthesis > translation initiation > Pre-Initiation Complex (PIC) module > eIF3 mRNA-to-PIC binding complex > component eIF3j (2); Protein biosynthesis > translation initiation > Pre-Initiation Complex (PIC) module > eIF3 mRNA-to-PIC binding complex > component eIF3k (1); Protein biosynthesis > translation initiation > Pre-Initiation Complex (PIC) module > eIF3 mRNA-to-PIC binding complex > component eIF3l (3); Protein biosynthesis > translation initiation > Pre-Initiation Complex (PIC) module > eIF3 mRNA-to-PIC binding complex > component eIF3m (4); Protein biosynthesis > translation initiation > Pre-Initiation Complex (PIC) module > eIF3 mRNA-to-PIC binding complex > component eIF3b (5); Protein biosynthesis > translation initiation > Pre-Initiation Complex (PIC) module > eIF3 mRNA-to-PIC binding complex > component eIF3c (4); Protein biosynthesis > translation initiation > Pre-Initiation Complex (PIC) module > eIF3 mRNA-to-PIC binding complex > component eIF3d (2); Protein biosynthesis > translation initiation > Pre-Initiation Complex (PIC) module > eIF3 mRNA-to-PIC binding complex > component eIF3e (2); Protein biosynthesis > translation initiation > Pre-Initiation Complex (PIC) module > eIF3 mRNA-to-PIC binding complex > component eIF3f (2); Protein biosynthesis > translation initiation > Pre-Initiation Complex (PIC) module > eIF3 mRNA-to-PIC binding complex > component eIF3g (2); Protein biosynthesis > translation initiation > Pre-Initiation Complex (PIC) module > eIF3 mRNA-to-PIC binding complex > component eIF3h (2); Protein biosynthesis > translation initiation > Pre-Initiation Complex (PIC) module > eIF3 mRNA-to-PIC binding complex > component eIF3i (3)

Protein biosynthesis > translation initiation > Pre-Initiation Complex (PIC) module > eIF3 mRNA-to-PIC binding complex > component eIF3a (5):
TRITD3Av1G000170, TRITD3Bv1G005210, TRITD4Av1G241460, TRITD5Av1G018170, TRITD5Bv1G018210

Protein biosynthesis > translation initiation > Pre-Initiation Complex (PIC) module > eIF3 mRNA-to-PIC binding complex > component eIF3j (2):
TRITD6Av1G015680, TRITD6Bv1G022090

Protein biosynthesis > translation initiation > Pre-Initiation Complex (PIC) module > eIF3 mRNA-to-PIC binding complex > component eIF3k (1):
TRITD4Av1G000250

Protein biosynthesis > translation initiation > Pre-Initiation Complex (PIC) module > eIF3 mRNA-to-PIC binding complex > component eIF3l (3):
TRITD3Av1G201720, TRITD3Bv1G069690, TRITD3Bv1G178610

Protein biosynthesis > translation initiation > Pre-Initiation Complex (PIC) module > eIF3 mRNA-to-PIC binding complex > component eIF3m (4):
TRITD2Av1G009170, TRITD2Bv1G012570, TRITD3Av1G273910, TRITD3Bv1G268320

Protein biosynthesis > translation initiation > Pre-Initiation Complex (PIC) module > eIF3 mRNA-to-PIC binding complex > component eIF3b (5):
TRITD5Bv1G217890, TRITD4Av1G175410, TRITD6Bv1G163980, TRITD5Av1G220110, TRITD4Bv1G028370

Protein biosynthesis > translation initiation > Pre-Initiation Complex (PIC) module > eIF3 mRNA-to-PIC binding complex > component eIF3c (4):
TRITD5Av1G208980, TRITD5Bv1G131010, TRITD5Bv1G205360, TRITD5Av1G141560

Protein biosynthesis > translation initiation > Pre-Initiation Complex (PIC) module > eIF3 mRNA-to-PIC binding complex > component eIF3d (2):
TRITD1Bv1G215250, TRITD1Av1G207980

Protein biosynthesis > translation initiation > Pre-Initiation Complex (PIC) module > eIF3 mRNA-to-PIC binding complex > component eIF3e (2):
TRITD5Bv1G147040, TRITD5Av1G158680

Protein biosynthesis > translation initiation > Pre-Initiation Complex (PIC) module > eIF3 mRNA-to-PIC binding complex > component eIF3f (2):
TRITD6Av1G023950, TRITD6Bv1G032850

Protein biosynthesis > translation initiation > Pre-Initiation Complex (PIC) module > eIF3 mRNA-to-PIC binding complex > component eIF3g (2):
TRITD4Av1G183780, TRITD4Bv1G022070

Protein biosynthesis > translation initiation > Pre-Initiation Complex (PIC) module > eIF3 mRNA-to-PIC binding complex > component eIF3h (2):
TRITD2Av1G165620, TRITD2Bv1G138550

Protein biosynthesis > translation initiation > Pre-Initiation Complex (PIC) module > eIF3 mRNA-to-PIC binding complex > component eIF3i (3):
TRITD2Bv1G238290 TRITD4Av1G124740 TRITD4Bv1G074540
